Galactose metabolism in Hymenobacter elongatus

Class: Carbohydrate metabolism. Proteins placed by automatic annotation (unreviewed entries).

Member: galactokinase (EC 2.7.1.6). Genes: galK (E5J99_10710, A0A4Z0PKU8)
  alpha-D-galactose + ATP = alpha-D-galactose 1-phosphate + ADP + H(+) [RHEA:13553]
Member: UDP-glucose--hexose-1-phosphate uridylyltransferase (EC 2.7.7.12). Genes: E5J99_08945 (A0A4Z0PM11)
  alpha-D-galactose 1-phosphate + UDP-alpha-D-glucose = alpha-D-glucose 1-phosphate + UDP-alpha-D-galactose [RHEA:13989]
Member: UDP-glucose 4-epimerase (EC 5.1.3.2). Genes: galE (E5J99_11880, A0A4Z0PKS7)
  UDP-alpha-D-glucose = UDP-alpha-D-galactose [RHEA:22168]
